L-arabinose degradation via L-ribulose in Rodentibacter myodis

Class: Carbohydrate degradation. Proteins placed by automatic annotation (unreviewed entries).

Sub-pathway: D-xylulose 5-phosphate from L-arabinose (bacterial route)
Step 1 of 3: L-arabinose isomerase (EC 5.3.1.4). Genes: araA (BKL49_05995, A0A1V3JRQ6)
  beta-L-arabinopyranose = L-ribulose [RHEA:14821]
